Glycolysis in Acinetobacter brisouii CIP 110357

Class: Carbohydrate degradation. Proteins placed by automatic annotation (unreviewed entries).

Sub-pathway: D-glyceraldehyde 3-phosphate and glycerone phosphate from D-glucose
Step 2 of 4: glucose-6-phosphate isomerase (EC 5.3.1.9). Genes: pgi (P255_02581, V2U895)
  alpha-D-glucose 6-phosphate = beta-D-fructose 6-phosphate [RHEA:11816]
Step 4 of 4: fructose-bisphosphate aldolase (EC 4.1.2.13). Genes: P255_01170 (V2USZ3)
  beta-D-fructose 1,6-bisphosphate = D-glyceraldehyde 3-phosphate + dihydroxyacetone phosphate [RHEA:14729]

Sub-pathway: D-glyceraldehyde 3-phosphate from glycerone phosphate
Step 1 of 1: triose-phosphate isomerase (EC 5.3.1.1). Genes: tpiA (P255_02320, V2U7S4)
  D-glyceraldehyde 3-phosphate = dihydroxyacetone phosphate [RHEA:18585]

Sub-pathway: pyruvate from D-glyceraldehyde 3-phosphate
Step 2 of 5: phosphoglycerate kinase (EC 2.7.2.3). Genes: pgk (P255_01168, V2VVG4)
  (2R)-3-phosphoglycerate + ATP = (2R)-3-phospho-glyceroyl phosphate + ADP [RHEA:14801]
Step 3 of 5: phosphoglycerate mutase (2,3-diphosphoglycerate-dependent) (EC 5.4.2.11); phosphoglycerate mutase (2,3-diphosphoglycerate-independent) (EC 5.4.2.12). Genes: gpmI (P255_02409, V2UKD4)
  (2R)-2-phosphoglycerate = (2R)-3-phosphoglycerate [RHEA:15901]
Step 4 of 5: phosphopyruvate hydratase (EC 4.2.1.11). Genes: eno (P255_01655, V2VTS1)
  (2R)-2-phosphoglycerate = phosphoenolpyruvate + H2O [RHEA:10164]
